Purine metabolism in unclassified Christensenellaceae-Catabacteriaceae (metagenomic species pangenome msp_1239)
Subsystem of Gut microbiome atlas model msp_1239, a genome-scale metabolic model of unclassified Christensenellaceae-Catabacteriaceae (metagenomic species pangenome msp_1239). It holds 48 reactions.
The model file names no subsystems; reactions are grouped by the subsystem or pathway that their identifiers have in BiGG, VMH, KEGG or MetaCyc, so a group may be only a fragment of its pathway.

- H2O + ATP => PPi + AMP in the cytosol. ATP pyrophosphohydrolase (EC 3.6.1.8), no gene assigned.
- ATP + AMP <=> 2 ADP in the cytosol. ATP:AMP phosphotransferase (EC 2.7.4.3), no gene assigned.
- ATP + CO2 + NH3 <=> ADP + H+ + Carbamoylphosphate in the cytosol. ATP:carbamate phosphotransferase (EC 2.7.2.2), no gene assigned.
- H2O + AMP => Phosphate + H+ + Adenosine in the cytosol. Adenosine 5'-monophosphate phosphohydrolase (EC 3.1.3.5, 3.1.3.5), no gene assigned.
- Phosphate + H+ + Adenosine <=> Adenine + Ribose 1-phosphate in the cytosol. Adenosine:orthophosphate ribosyltransferase (EC 2.4.2.1), no gene assigned.
- PRPP + Adenine => PPi + AMP in the cytosol. AMP:pyrophosphate phosphoribosyltransferase (EC 2.4.2.7, 2.4.2.8), no gene assigned.
- H2O + H+ + Adenine => NH3 + HYXN in the cytosol. Adenine aminohydrolase (EC 3.5.4.2), no gene assigned.
- PRPP + HYXN => PPi + IMP in the cytosol. IMP:pyrophosphate phosphoribosyltransferase (EC 2.4.2.8), no gene assigned.
- H2O + IMP => Phosphate + H+ + Inosine in the cytosol. Inosine 5'-monophosphate phosphohydrolase (EC 3.1.3.5, 3.1.3.5), no gene assigned.
- Phosphate + H+ + Inosine <=> HYXN + Ribose 1-phosphate in the cytosol. inosine:orthophosphate ribosyltransferase (EC 2.4.2.1, 2.4.2.15), no gene assigned.
- H2O + NAD + HYXN <=> NADH + H+ + XAN in the cytosol. Xanthine:NAD+ oxidoreductase (EC 1.17.1.4, 1.1.1.204), no gene assigned.
- H2O + NAD + XAN => NADH + H+ + Urate in the cytosol. xanthine:NAD+ oxidoreductase (EC 1.17.1.4, 1.1.1.204), no gene assigned.
- PRPP + XAN => PPi + XMP in the cytosol. XMP:pyrophosphate phosphoribosyltransferase (EC 2.4.2.22, 2.4.2.8), no gene assigned.
- H2O + NAD + IMP <=> NADH + H+ + XMP in the cytosol. IMP:NAD+ oxidoreductase (EC 1.1.1.205), no gene assigned.
- ATP + NH3 + XMP <=> PPi + AMP + H+ + GMP in the cytosol. Xanthosine-5'-phosphate:ammonia ligase (AMP-forming) (EC 6.3.4.1, 6.3.5.2), no gene assigned.
- ATP + GMP <=> ADP + GDP in the cytosol. ATP:(d)GMP phosphotransferase (EC 2.7.4.8), no gene assigned.
- H2O + GMP => Phosphate + H+ + Guanosine in the cytosol. Guanosine 5'-monophosphate phosphohydrolase (EC 3.1.3.5, 3.1.3.5), no gene assigned.
- Phosphate + H+ + Guanosine <=> Guanine + Ribose 1-phosphate in the cytosol. guanosine:orthophosphate ribosyltransferase (EC 2.4.2.1, 2.4.2.15), no gene assigned.
- PRPP + Guanine => PPi + GMP in the cytosol. GMP:pyrophosphate phosphoribosyltransferase (EC 2.4.2.7, 2.4.2.8, 2.4.2.22), no gene assigned.
- H2O + H+ + Guanine => NH3 + XAN in the cytosol. Guanine aminohydrolase (EC 3.5.4.3), no gene assigned.
- Phosphate + H+ + Xanthosine <=> XAN + Ribose 1-phosphate in the cytosol. Xanthosine:orthophosphate ribosyltransferase (EC 2.4.2.1), no gene assigned.
- Phosphate + H+ + Deoxyguanosine <=> Guanine + deoxyribose-1-phosphate in the cytosol. Deoxyguanosine:orthophosphate ribosyltransferase (EC 2.4.2.1, 2.4.2.4), no gene assigned.
- Phosphate + H+ + Deoxyadenosine <=> Adenine + deoxyribose-1-phosphate in the cytosol. Deoxyadenosine:orthophosphate ribosyltransferase (EC 2.4.2.1, 2.4.2.4), no gene assigned.
- Phosphate + H+ + Deoxyinosine <=> HYXN + deoxyribose-1-phosphate in the cytosol. Deoxyinosine:orthophosphate ribosyltransferase (EC 2.4.2.1, 2.4.2.4), no gene assigned.
- H2O + ATP + L-Glutamine + XMP => PPi + AMP + L-Glutamate + H+ + GMP in the cytosol. Xanthosine-5'-phosphate:L-glutamine amido-ligase (AMP-forming) (EC 6.3.5.2), no gene assigned.
- H2O + XMP => Phosphate + H+ + Xanthosine in the cytosol. Xanthosine 5'-phosphate phosphohydrolase (EC 3.1.3.5, 3.1.3.5), no gene assigned.
- GTP + L-Aspartate + IMP <=> Phosphate + GDP + 2 H+ + Adenylosuccinate in the cytosol. IMP:L-aspartate ligase (GDP-forming) (EC 6.3.4.4), no gene assigned.
- Adenylosuccinate <=> AMP + Fumarate in the cytosol. N6-(1,2-Dicarboxyethyl)AMP AMP-lyase (EC 4.3.2.2), no gene assigned.
- SAICAR <=> Fumarate + AICAR in the cytosol. 1-(5'-Phosphoribosyl)-5-amino-4-(N-succinocarboxamide)-imidazole (EC 4.3.2.2), no gene assigned.
- H2O + ApppA => ADP + AMP in the cytosol. P1,P3-Bis(5'-adenosyl) triphosphate adenylohydrolase (EC 3.6.1.29), no gene assigned.
- H2O + cAMP => AMP in the cytosol. Adenosine 3',5'-phosphate 5'-nucleotidohydrolase (EC 3.1.4.17), no gene assigned.
- ATP + GTP => AMP + Guanosine 5'-triphosphate,3'-diphosphate in the cytosol. ATP:GTP 3'-pyrophosphotransferase (EC 2.7.6.5), no gene assigned.
- H2O + Guanosine 5'-triphosphate,3'-diphosphate => Phosphate + H+ + Guanosine 3',5'-bis(diphosphate) in the cytosol. Guanosine 3'-diphosphate 5'-triphosphate 5'-phosphohydrolase (EC 3.6.1.11, 3.6.1.40), no gene assigned.
- H2O + 3-phosphoadenylylsulfate => Adenosine 3-5-bisphosphate + Sulfate + H+ in the cytosol. 3'-Phosphoadenylylsulfate nucleotidohydrolase (EC 3.6.1.9, 3.6.2.2), no gene assigned.
- H2O + L-Glutamine + PRPP => PPi + L-Glutamate + 5-Phosphoribosylamine in the cytosol. 5-Phosphoribosylamine:pyrophosphate phosphoribosyltransferase (EC 2.4.2.14), no gene assigned.
- ATP + Glycine + 5-Phosphoribosylamine => ADP + Phosphate + H+ + GAR in the cytosol. 5-Phospho-D-ribosylamine:glycine ligase (ADP-forming) (EC 6.3.4.13), no gene assigned.
- H2O + dGMP => Phosphate + H+ + Deoxyguanosine in the cytosol. 2'-Deoxyguanosine 5'-monophosphate phosphohydrolase (EC 3.1.3.5, 3.1.3.5), no gene assigned.
- H+ + Deoxyguanosine + Triphosphate => H2O + dGTP in the cytosol. dGTP triphosphohydrolase (EC 3.1.5.1), no gene assigned.
- ATP + dGMP <=> ADP + dGDP in the cytosol. ATP:(d)GMP phosphotransferase (EC 2.7.4.12, 2.7.4.8), no gene assigned.
- H2O + 2',3'-Cyclic AMP => 3'-AMP in the cytosol. 2',3'-Cyclic AMP 3'-nucleotidohydrolase (EC 3.1.4.16), no gene assigned.
- H2O + 3'-AMP => Phosphate + H+ + Adenosine in the cytosol. 3'-Adenosine monophosphate phosphohydrolase (EC 3.1.3.6), no gene assigned.
- PRPP + 5-Amino-4-imidazolecarboxyamide => PPi + AICAR in the cytosol. 1-(5'-Phosphoribosyl)-5-amino-4-imidazolecarboxamide:pyrophosphate (EC 2.4.2.7), no gene assigned.
- H2O + ATP + L-Glutamine + N-Formyl-GAR => ADP + Phosphate + L-Glutamate + H+ + 5'-Phosphoribosylformylglycinamidine in the cytosol. 5'-Phosphoribosylformylglycinamide:L-glutamine amido-ligase (EC 6.3.5.3), no gene assigned.
- ATP + 5'-Phosphoribosylformylglycinamidine <=> ADP + Phosphate + H+ + AIR in the cytosol. 2-(Formamido)-N1-(5-phosphoribosyl)acetamidine cyclo-ligase (EC 6.3.3.1), no gene assigned.
- ATP + L-Aspartate + 5'-Phosphoribosyl-4-carboxy-5-aminoimidazole => ADP + Phosphate + 2 H+ + SAICAR in the cytosol. 1-(5-Phosphoribosyl)-5-amino-4-carboxyimidazole:L-aspartate ligase (EC 6.3.2.6), no gene assigned.
- H2O + 2',3'-Cyclic GMP => Gp in the cytosol. 2',3'-Cyclic GMP 3'-nucleotidohydrolase (EC 3.1.4.16), no gene assigned.
- H2O + Gp => Phosphate + H+ + Guanosine in the cytosol. Guanosine 3'-phosphate phosphohydrolase (EC 3.1.3.6), no gene assigned.
- GTP + trdrd => H2O + dGTP + trdox in the cytosol. Ribonucleotide reductase: GTP (EC 1.17.4.2), no gene assigned.